Non-phosphorylated Entner-Doudoroff pathway in Berkelbacteria bacterium GW2011 GWE1 39 12

Genome GCA_001029735.1 (Other_Bacteria); 1 of 11 orthologous groups present.

- Gad, Gluconate dehydratase (COG4948; EC 4.2.1.39): UT28_C0001G0271 (AKM82082.1, 360 aa)
  D-gluconate = 2-dehydro-3-deoxy-D-gluconate + H2O
Not found in this genome: Gdh (COG1063), Gld (COG2303), Gnl (COG3386), GntK (COG3265), GntF (COG1070), CutA (COG1529), CutB (COG1319), CutC (COG2080), GckA (COG2379), GarK (COG1929)
